# Amino acid metabolism > degradation > branched-chain amino acid > leucine > methylcrotonoyl-CoA carboxylase heterodimer > subunit beta

Organism: Malus domestica
Source: MapMan bin assignment (PLAZA 5.0)

Genes assigned to this bin (1):
- MD05G1082300

Identifier: 4.2.7.5.1.2
Parent bin: Amino acid metabolism > degradation > branched-chain amino acid > leucine > methylcrotonoyl-CoA carboxylase heterodimer
